AGORA2 Mobiluncus mulieris ATCC 35239: Glycerophospholipid metabolism
Organism: Mobiluncus mulieris ATCC 35239
83 reactions and 16 genes.
Reactions are grouped by the subsystem they have in other AGORA2 strains.

1. myristoyl-1-acylglycerol-3-phosphate O-acyltransferase (ACOAAGPAT140), EC 2.3.1.51
   1-tetradecanoyl-sn-glycerol 3-phosphate + Tetradecanoyl-CoA (n-C14:0CoA) => CoA + 1,2-ditetradecanoyl-sn-glycerol 3-phosphate  (cytoplasm)
   Genes: HMPREF0580_RS07505 or HMPREF0580_RS04085

2. CDP-diacylglycerol synthetase (n-C14:0) (DASYN140), EC 2.7.7.41
   CTP + H+ + 1,2-ditetradecanoyl-sn-glycerol 3-phosphate => CDP-1,2-ditetradecanoylglycerol + Diphosphate  (cytoplasm)
   Genes: HMPREF0580_RS09170

3. Phosphatidylglycerol synthase (n-C14:0) (PGSA140), EC 2.7.8.5
   CDP-1,2-ditetradecanoylglycerol + Glycerol 3-phosphate => CMP + H+ + Phosphatidylglycerophosphate (ditetradecanoyl, n-C14:0)  (cytoplasm)
   Genes: HMPREF0580_RS04755

4. palmitoyl-1-acylglycerol-3-phosphate O-acyltransferase (ACOAAGPAT160), EC 2.3.1.51
   1-hexadecanoyl-sn-glycerol 3-phosphate + Palmitoyl-CoA (n-C16:0CoA) => CoA + 1,2-dihexadecanoyl-sn-glycerol 3-phosphate  (cytoplasm)
   Genes: HMPREF0580_RS07505 or HMPREF0580_RS04085

5. CDP-diacylglycerol synthetase (n-C16:0) (DASYN160), EC 2.7.7.41
   CTP + H+ + 1,2-dihexadecanoyl-sn-glycerol 3-phosphate => CDP-1,2-dihexadecanoylglycerol + Diphosphate  (cytoplasm)
   Genes: HMPREF0580_RS09170

6. Phosphatidylglycerol synthase (n-C16:0) (PGSA160), EC 2.7.8.5
   CDP-1,2-dihexadecanoylglycerol + Glycerol 3-phosphate => CMP + H+ + Phosphatidylglycerophosphate (dihexadecanoyl, n-C16:0)  (cytoplasm)
   Genes: HMPREF0580_RS04755

7. anteisopentadecanoyl-1-acylglycerol-3-phosphate O-acyltransferase (ACOAAGPATAI15), EC 2.3.1.51
   1-anteisopentadecanoyl-sn-glycerol 3-phosphate (12-methyl-tetradecanoyl, anteiso-C15) + fa4coa,Anteiso-C15:0 CoA Anteisopentadecanoyl-CoA => CoA + H+ + 1,2-dianteisopentadecanoyl-sn-glycerol 3-phosphate (12-methyl-tetradecanoyl, anteiso-C15)  (cytoplasm)
   Genes: HMPREF0580_RS07505 or HMPREF0580_RS04085

8. anteisopentadecanoyl-phosphatidate cytidylyltransferase (DASYNAI15), EC 2.7.7.41
   CTP + H+ + 1,2-dianteisopentadecanoyl-sn-glycerol 3-phosphate (12-methyl-tetradecanoyl, anteiso-C15) => CDP-1,2-dianteisopentadecanoylglycerol (12-methyl-tetradecanoyl, anteiso-C15) + Diphosphate  (cytoplasm)
   Genes: HMPREF0580_RS09170

9. anteisopentadecanoyl-CDPdiacylglycerolsn-glycerol-3-phosphate 3-phosphatidyltransferase (PGSAAI15), EC 2.7.8.5
   CDP-1,2-dianteisopentadecanoylglycerol (12-methyl-tetradecanoyl, anteiso-C15) + Glycerol 3-phosphate => CMP + H+ + Phosphatidylglycerophosphate (12-methyl-tetradecanoyl, anteiso-C15)  (cytoplasm)
   Genes: HMPREF0580_RS04755

10. isotetradecanoyl-1-acylglycerol-3-phosphate O-acyltransferase (ACOAAGPATI14), EC 2.3.1.51
   1-isotetradecanoyl-sn-glycerol 3-phosphate (12-methyl-tridecanoyl, iso-C14) + fa1coa,Iso-C14:0 CoA Isotetradecanoyl-CoA => CoA + H+ + 1,2-diisotetradecanoyl-sn-glycerol 3-phosphate (12-methyl-tridecanoyl, iso-C14)  (cytoplasm)
   Genes: HMPREF0580_RS07505 or HMPREF0580_RS04085

11. isotetradecanoyl-phosphatidate cytidylyltransferase (DASYNI14), EC 2.7.7.41
   CTP + H+ + 1,2-diisotetradecanoyl-sn-glycerol 3-phosphate (12-methyl-tridecanoyl, iso-C14) => CDP-1,2-diisotetradecanoylglycerol (12-methyl-tridecanoyl, iso-C14) + Diphosphate  (cytoplasm)
   Genes: HMPREF0580_RS09170

12. isotetradecanoyl-CDPdiacylglycerolsn-glycerol-3-phosphate 3-phosphatidyltransferase (PGSAI14), EC 2.7.8.5
   CDP-1,2-diisotetradecanoylglycerol (12-methyl-tridecanoyl, iso-C14) + Glycerol 3-phosphate => CMP + H+ + Phosphatidylglycerophosphate (12-methyltridecanoyl, iso-C14)  (cytoplasm)
   Genes: HMPREF0580_RS04755

13. isopentadecanoyl-1-acylglycerol-3-phosphate O-acyltransferase (ACOAAGPATI15), EC 2.3.1.51
   1-isopentadecanoyl-sn-glycerol 3-phosphate (13-methyl-tetradecanoyl, iso-C15) + fa3coa,Iso-C15:0 CoA Isopentadecanoyl-CoA => CoA + H+ + 1,2-diisopentadecanoyl-sn-glycerol 3-phosphate (13-methyl-tetradecanoyl, iso-C15)  (cytoplasm)
   Genes: HMPREF0580_RS04085 or HMPREF0580_RS07505

14. isopentadecanoyl-phosphatidate cytidylyltransferase (DASYNI15), EC 2.7.7.41
   CTP + H+ + 1,2-diisopentadecanoyl-sn-glycerol 3-phosphate (13-methyl-tetradecanoyl, iso-C15) => CDP-1,2-diisopentadecanoylglycerol (13-methyl-tetradecanoyl, iso-C15) + Diphosphate  (cytoplasm)
   Genes: HMPREF0580_RS09170

15. isopentadecanoyl-CDPdiacylglycerolsn-glycerol-3-phosphate 3-phosphatidyltransferase (PGSAI15), EC 2.7.8.5
   CDP-1,2-diisopentadecanoylglycerol (13-methyl-tetradecanoyl, iso-C15) + Glycerol 3-phosphate => CMP + H+ + Phosphatidylglycerophosphate (13-methyltetradecanoyl, iso-C15)  (cytoplasm)
   Genes: HMPREF0580_RS04755

16. isohexadecanoyl-1-acylglycerol-3-phosphate O-acyltransferase (ACOAAGPATI16), EC 2.3.1.51
   1-isohexadecanoyl-sn-glycerol 3-phosphate (14-methyl-pentadecanoyl, iso-C16) + fa6coa,Iso-C16:0 CoA Isohexadecanoyl-CoA => CoA + H+ + 1,2-diisohexadecanoyl-sn-glycerol 3-phosphate (14-methyl-pentadecanoyl, iso-C16)  (cytoplasm)
   Genes: HMPREF0580_RS07505 or HMPREF0580_RS04085

17. isohexadecanoyl-phosphatidate cytidylyltransferase (DASYNI16), EC 2.7.7.41
   CTP + H+ + 1,2-diisohexadecanoyl-sn-glycerol 3-phosphate (14-methyl-pentadecanoyl, iso-C16) => CDP-1,2-diisohexadecanoylglycerol (14-methyl-pentadecanoyl, iso-C16) + Diphosphate  (cytoplasm)
   Genes: HMPREF0580_RS09170

18. isohexadecanoyl-CDPdiacylglycerolsn-glycerol-3-phosphate 3-phosphatidyltransferase (PGSAI16), EC 2.7.8.5
   CDP-1,2-diisohexadecanoylglycerol (14-methyl-pentadecanoyl, iso-C16) + Glycerol 3-phosphate => CMP + H+ + Phosphatidylglycerophosphate (14-methylpentadecanoyl, iso-C16)  (cytoplasm)
   Genes: HMPREF0580_RS04755

19. 1-tetradecanoyl-sn-glycerol 3-phosphate O-acyltransferase (n-C12:0) (AGPAT120), EC 2.3.1.51
   1-acyl-sn-glycerol 3-phosphate(2-) + Dodecanoyl-ACP (n-C12:0ACP) => acyl carrier protein + 1,2-didodecanoyl-sn-glycerol 3-phosphate  (cytoplasm)
   Genes: HMPREF0580_RS04085 or HMPREF0580_RS07505

20. 2-methylbutanoyl-CoA[acyl-carrier-protein] transferase (2MBCOATA), EC 2.3.1.180
   2-methylbutanoyl-CoA(4-) + acyl carrier protein <=> 2-methylbutanoyl-ACP,2-methylbutyryl-ACP + CoA  (cytoplasm)

21. 14-methyl-hexa-decanoyl-ACP[acyl-carrier-protein] transferase (AIHPDCOATA), EC 2.3.1.180
   14-methyl-hexa-decanoyl-ACP + CoA <=> acyl carrier protein + fa12coa,Anteiso-C17:0 CoA Anteisoheptadecanoyl-CoA  (cytoplasm)

22. 15-methyl-hexa-decanoyl-ACP[acyl-carrier-protein] transferase (IHPDCOATA), EC 2.3.1.180
   15-methyl-hexa-decanoyl-ACP + CoA <=> acyl carrier protein + fa11coa, Iso-C17:0 CoA Isoheptadecanoyl-CoA  (cytoplasm)

23. 3-methylbutanoyl-CoA[acyl-carrier-protein] transferase (IVCOATA), EC 2.3.1.180
   acyl carrier protein + Isovaleryl-CoA <=> 3-methylbutanoyl-ACP,isovaleryl-ACP + CoA  (cytoplasm)

24. stearyl-ACP[acyl-carrier-protein] transferase (STCOATA), EC 2.3.1.180
   CoA + Octadecanoyl-ACP (n-C18:0ACP) <=> acyl carrier protein + Stearoyl-CoA (n-C18:0CoA)  (cytoplasm)

25. stearoyl-1-acylglycerol-3-phosphate O-acyltransferase (ACOAAGPAT180), EC 2.3.1.51
   1-octadecanoyl-sn-glycerol 3-phosphate + Stearoyl-CoA (n-C18:0CoA) => CoA + 1,2-dioctadecanoyl-sn-glycerol 3-phosphate  (cytoplasm)
   Genes: HMPREF0580_RS04085 or HMPREF0580_RS07505

26. CDP-diacylglycerol synthetase (n-C18:0) (DASYN180), EC 2.7.7.41
   CTP + H+ + 1,2-dioctadecanoyl-sn-glycerol 3-phosphate => CDP-1,2-dioctadecanoylglycerol + Diphosphate  (cytoplasm)
   Genes: HMPREF0580_RS09170

27. Phosphatidylglycerol synthase (n-C18:0) (PGSA180), EC 2.7.8.5
   CDP-1,2-dioctadecanoylglycerol + Glycerol 3-phosphate => CMP + H+ + Phosphatidylglycerophosphate (dioctadecanoyl, n-C18:0)  (cytoplasm)
   Genes: HMPREF0580_RS04755

28. phosphatidylglycerol phosphate phosphatase (n-C18:0) (PGPP180), EC 3.1.3.27
   H2O + Phosphatidylglycerophosphate (dioctadecanoyl, n-C18:0) => Phosphatidylglycerol (dioctadecanoyl, n-C18:0) + phosphate  (cytoplasm)

29. stearoyl-cardiolipin synthase (CLPNS180), EC 2.7.8.-
   2 Phosphatidylglycerol (dioctadecanoyl, n-C18:0) <=> cardiolipin (tetraoctadecanoyl, n-C18:0) + Glycerol  (cytoplasm)
   Genes: HMPREF0580_RS08170

30. myristoyl-cardiolipin synthase (CLPNS140), EC 2.7.8.-
   2 Phosphatidylglycerol (ditetradecanoyl, n-C14:0) <=> cardiolipin (tetratetradecanoyl, n-C14:0) + Glycerol  (cytoplasm)
   Genes: HMPREF0580_RS08170

31. palmitoyl-cardiolipin synthase (CLPNS160), EC 2.7.8.-
   2 Phosphatidylglycerol (dihexadecanoyl, n-C16:0) <=> cardiolipin (tetrahexadecanoyl, n-C16:0) + Glycerol  (cytoplasm)
   Genes: HMPREF0580_RS08170

32. anteisopentadecanoyl-cardiolipin synthase (CLPNSAI15), EC 2.7.8.-
   2 Phosphatidylglycerol (12-methyl-tetradecanoyl, anteiso-C15) <=> cardiolipin (12-methyl-tetradecanoyl, anteiso-C15) + Glycerol  (cytoplasm)
   Genes: HMPREF0580_RS08170

33. anteisoheptadecanoyl-cardiolipin synthase (CLPNSAI17), EC 2.7.8.-
   2 Phosphatidylglycerol (14-methyl-hexadecanoyl, anteiso-C17) <=> cardiolipin (14-methyl-hexadecanoyl, anteiso-C17) + Glycerol  (cytoplasm)
   Genes: HMPREF0580_RS08170

34. isotetradecanoyl-cardiolipin synthase (CLPNSI14), EC 2.7.8.-
   2 Phosphatidylglycerol (12-methyltridecanoyl, iso-C14) <=> cardiolipin (12-methyl-tridecanoyl, iso-C14) + Glycerol  (cytoplasm)
   Genes: HMPREF0580_RS08170

35. isopentadecanoyl-cardiolipin synthase (CLPNSI15), EC 2.7.8.-
   2 Phosphatidylglycerol (13-methyltetradecanoyl, iso-C15) <=> cardiolipin (13-methyl-tetradecanoyl, iso-C15) + Glycerol  (cytoplasm)
   Genes: HMPREF0580_RS08170

36. isohexadecanoyl-cardiolipin synthase (CLPNSI16), EC 2.7.8.-
   2 Phosphatidylglycerol (14-methylpentadecanoyl, iso-C16) <=> cardiolipin (14-methyl-pentadecanoyl, iso-C16) + Glycerol  (cytoplasm)
   Genes: HMPREF0580_RS08170

37. isoheptadecanoyl-cardiolipin synthase (CLPNSI17), EC 2.7.8.-
   2 Phosphatidylglycerol (15-methyl-hexadecanoyl, iso-C17) <=> cardiolipin (15-methyl-hexadecanoyl, iso-C17) + Glycerol  (cytoplasm)
   Genes: HMPREF0580_RS08170

38. Glycerol Kinase (GLYK), EC 2.7.1.30
   ATP + Glycerol => ADP + Glycerol 3-phosphate + H+  (cytoplasm)
   Genes: HMPREF0580_RS04110

39. glycerol-3-phosphate acyltransferase (C18:0) (G3PAT180), EC 2.3.1.15
   Glycerol 3-phosphate + Octadecanoyl-ACP (n-C18:0ACP) => 1-octadecanoyl-sn-glycerol 3-phosphate + acyl carrier protein  (cytoplasm)

40. 1-octadecanoyl-sn-glycerol 3-phosphate O-acyltransferase (n-C18:0) (AGPAT180), EC 2.3.1.51
   1-octadecanoyl-sn-glycerol 3-phosphate + Octadecanoyl-ACP (n-C18:0ACP) => acyl carrier protein + 1,2-dioctadecanoyl-sn-glycerol 3-phosphate  (cytoplasm)
   Genes: HMPREF0580_RS04085 or HMPREF0580_RS07505

41. anteisoheptadecanoyl-glycerol-3-phosphate O-acyltransferase (G3PATAI17), EC 2.3.1.15
   fa12coa,Anteiso-C17:0 CoA Anteisoheptadecanoyl-CoA + Glycerol 3-phosphate => 1-anteisoheptadecanoyl-sn-glycerol 3-phosphate (14-methyl-hexadecanoyl, anteiso-C17) + CoA  (cytoplasm)

42. anteisoheptadecanoyl-1-acylglycerol-3-phosphate O-acyltransferase (ACOAAGPATAI17), EC 2.3.1.51
   1-anteisoheptadecanoyl-sn-glycerol 3-phosphate (14-methyl-hexadecanoyl, anteiso-C17) + fa12coa,Anteiso-C17:0 CoA Anteisoheptadecanoyl-CoA => CoA + 1,2-dianteisoheptadecanoyl-sn-glycerol 3-phosphate (14-methyl-hexadecanoyl, anteiso-C17)  (cytoplasm)
   Genes: HMPREF0580_RS07505 or HMPREF0580_RS04085

43. anteisoheptadecanoyl-phosphatidate cytidylyltransferase (DASYNAI17), EC 2.7.7.41
   CTP + H+ + 1,2-dianteisoheptadecanoyl-sn-glycerol 3-phosphate (14-methyl-hexadecanoyl, anteiso-C17) => CDP-1,2-dianteisoheptadecanoylglycerol (14-methyl-hexadecanoyl, anteiso-C17) + Diphosphate  (cytoplasm)
   Genes: HMPREF0580_RS09170

44. anteisoheptadecanoyl-CDPdiacylglycerolsn-glycerol-3-phosphate 3-phosphatidyltransferase (PGSAAI17), EC 2.7.8.5
   CDP-1,2-dianteisoheptadecanoylglycerol (14-methyl-hexadecanoyl, anteiso-C17) + Glycerol 3-phosphate => CMP + H+ + Phosphatidylglycerophosphate (14-methyl-hexadecanoyl, anteiso-C17)  (cytoplasm)
   Genes: HMPREF0580_RS04755

45. anteisoheptadecanoyl-Phosphatidylglycerophosphate phosphohydrolase (PGPPAI17), EC 3.1.3.27
   H2O + Phosphatidylglycerophosphate (14-methyl-hexadecanoyl, anteiso-C17) => Phosphatidylglycerol (14-methyl-hexadecanoyl, anteiso-C17) + phosphate  (cytoplasm)

46. anteisoheptadecanoyl-CDPdiacylglycerol-serine O-phosphatidyltransferase (PSSAAI17), EC 2.7.8.8
   CDP-1,2-dianteisoheptadecanoylglycerol (14-methyl-hexadecanoyl, anteiso-C17) + L-serine => CMP + H+ + Phosphatidylserine (14-methyl-hexadecanoyl, anteiso-C17)  (cytoplasm)

47. anteisoheptadecanoyl-phosphatidylserine decarboxylase (PSDAI17), EC 4.1.1.65
   H+ + Phosphatidylserine (14-methyl-hexadecanoyl, anteiso-C17) => CO2 + Phosphatidylethanolamine (14-methyl-hexadecanoyl, anteiso-C17)  (cytoplasm)

48. isoheptadecanoyl-glycerol-3-phosphate O-acyltransferase (G3PATI17), EC 2.3.1.15
   Glycerol 3-phosphate + fa11coa, Iso-C17:0 CoA Isoheptadecanoyl-CoA => 1-isoheptadecanoyl-sn-glycerol 3-phosphate (15-methyl-hexadecanoyl, iso-C17) + CoA  (cytoplasm)

49. isoheptadecanoyl-1-acylglycerol-3-phosphate O-acyltransferase (ACOAAGPATI17), EC 2.3.1.51
   1-isoheptadecanoyl-sn-glycerol 3-phosphate (15-methyl-hexadecanoyl, iso-C17) + fa11coa, Iso-C17:0 CoA Isoheptadecanoyl-CoA => CoA + 1,2-diisoheptadecanoyl-sn-glycerol 3-phosphate (15-methyl-hexadecanoyl, iso-C17)  (cytoplasm)
   Genes: HMPREF0580_RS04085 or HMPREF0580_RS07505

50. isoheptadecanoyl-phosphatidate cytidylyltransferase (DASYNI17), EC 2.7.7.41
   CTP + H+ + 1,2-diisoheptadecanoyl-sn-glycerol 3-phosphate (15-methyl-hexadecanoyl, iso-C17) => CDP-1,2-diisoheptadecanoylglycerol (15-methyl-hexadecanoyl, iso-C17) + Diphosphate  (cytoplasm)
   Genes: HMPREF0580_RS09170

51. isoheptadecanoyl-CDPdiacylglycerolsn-glycerol-3-phosphate 3-phosphatidyltransferase (PGSAI17), EC 2.7.8.5
   CDP-1,2-diisoheptadecanoylglycerol (15-methyl-hexadecanoyl, iso-C17) + Glycerol 3-phosphate => CMP + H+ + Phosphatidylglycerophosphate (15-methyl-hexadecanoyl, iso-C17)  (cytoplasm)
   Genes: HMPREF0580_RS04755

52. isoheptadecanoyl-Phosphatidylglycerophosphate phosphohydrolase (PGPPI17), EC 3.1.3.27
   H2O + Phosphatidylglycerophosphate (15-methyl-hexadecanoyl, iso-C17) => Phosphatidylglycerol (15-methyl-hexadecanoyl, iso-C17) + phosphate  (cytoplasm)

53. isoheptadecanoyl-CDPdiacylglycerol-serine O-phosphatidyltransferase (PSSAI17), EC 2.7.8.8
   CDP-1,2-diisoheptadecanoylglycerol (15-methyl-hexadecanoyl, iso-C17) + L-serine => CMP + H+ + Phosphatidylserine (15-methyl-hexadecanoyl, iso-C17)  (cytoplasm)

54. isoheptadecanoyl-phosphatidylserine decarboxylase (PSDI17), EC 4.1.1.65
   H+ + Phosphatidylserine (15-methyl-hexadecanoyl, iso-C17) => CO2 + Phosphatidylethanolamine (15-methyl-hexadecanoyl, iso-C17)  (cytoplasm)

55. glycerol-3-phosphate cytidylyltransferase (G3PCT), EC 2.7.7.39
   CTP + Glycerol 3-phosphate + H+ => CDPglycerol + Diphosphate  (cytoplasm)

56. Glycerol-3-Phosphate Dehydrogenase (NAD) (G3PD1), EC 1.1.1.94
   Glycerol 3-phosphate + NAD+ <=> Dihydroxyacetone phosphate + H+ + NADH  (cytoplasm)
   Genes: HMPREF0580_RS08670 or HMPREF0580_RS00365 or HMPREF0580_RS04010

57. Alkaline Phosphatase (ALKP), EC 3.1.3.1
   Dihydroxyacetone phosphate + H2O => glycerone + phosphate  (cytoplasm)
   Genes: HMPREF0580_RS08930

58. dihydroxyacetone kinase (DHAK), EC 2.7.1.29
   ATP + glycerone => ADP + Dihydroxyacetone phosphate + H+  (cytoplasm)
   Genes: HMPREF0580_RS05235

59. glycerol-3-phosphate dehydrogenase (NADP) (G3PD2), EC 1.1.1.94
   Glycerol 3-phosphate + NADP+ => Dihydroxyacetone phosphate + H+ + NADPH  (cytoplasm)
   Genes: HMPREF0580_RS04010 or HMPREF0580_RS00365 or HMPREF0580_RS08670

60. glycerol-3-phosphate dehydrogenase (ubiquinone-8) (G3PD5), EC 1.1.99.5
   Glycerol 3-phosphate + Ubiquinone-8 => Dihydroxyacetone phosphate + Ubiquinol-8  (cytoplasm)
   Genes: HMPREF0580_RS04125 and HMPREF0580_RS04130

61. glycerol-3-phosphate dehydrogenase (menaquinone-8) (G3PD6), EC 1.1.99.5
   Glycerol 3-phosphate + Menaquinone 8 => Dihydroxyacetone phosphate + Menaquinol 8  (cytoplasm)
   Genes: HMPREF0580_RS04125 and HMPREF0580_RS04130

62. glycerol-3-phosphate dehydrogenase (demethylmenaquinone-8) (G3PD7), EC 1.1.99.5
   2-Demethylmenaquinone 8 + Glycerol 3-phosphate => 2-Demethylmenaquinol 8 + Dihydroxyacetone phosphate  (cytoplasm)
   Genes: HMPREF0580_RS04125 and HMPREF0580_RS04130

63. glycerol 3 phosphate dehydrogenase FAD irreversible (G3PD8i)
   FAD + Glycerol 3-phosphate => Dihydroxyacetone phosphate + FADH2  (cytoplasm)
   Genes: HMPREF0580_RS04125 or HMPREF0580_RS04130

64. Phosphatidylglycerol synthase (n-C12:0) (PGSA120), EC 2.7.8.5
   CDP-1,2-didodecanoylglycerol + Glycerol 3-phosphate => CMP + H+ + Phosphatidylglycerophosphate (didodecanoyl, n-C12:0)  (cytoplasm)
   Genes: HMPREF0580_RS04755

65. Phosphatidylglycerol synthase (n-C14:1) (PGSA141), EC 2.7.8.5
   CDP-1,2-ditetradec-7-enoylglycerol + Glycerol 3-phosphate => CMP + H+ + Phosphatidylglycerophosphate (ditetradec-7-enoyl, n-C14:1)  (cytoplasm)
   Genes: HMPREF0580_RS04755

66. Phosphatidylglycerol synthase (n-C16:1) (PGSA161), EC 2.7.8.5
   CDP-1,2-dihexadec-9-enoylglycerol + Glycerol 3-phosphate => CMP + H+ + Phosphatidylglycerophosphate (dihexadec-9-enoyl, n-C16:1)  (cytoplasm)
   Genes: HMPREF0580_RS04755

67. Phosphatidylglycerol synthase (n-C18:1) (PGSA181), EC 2.7.8.5
   CDP-1,2-dioctadec-11-enoylglycerol + Glycerol 3-phosphate => CMP + H+ + Phosphatidylglycerophosphate (dioctadec-11-enoyl, n-C18:1)  (cytoplasm)
   Genes: HMPREF0580_RS04755

68. Phosphatidylserine syntase (n-C18:0) (PSSA180), EC 2.7.8.8
   CDP-1,2-dioctadecanoylglycerol + L-serine => CMP + H+ + phosphatidylserine (dioctadecanoyl, n-C18:0)  (cytoplasm)

69. Phosphatidylserine decarboxylase (n-C18:0) (PSD180), EC 4.1.1.65
   H+ + phosphatidylserine (dioctadecanoyl, n-C18:0) => CO2 + phosphatidylethanolamine (dioctadecanoyl, n-C18:0)  (cytoplasm)

70. CDP-diacylglycerol synthetase (n-C12:0) (DASYN120), EC 2.7.7.41
   CTP + H+ + 1,2-didodecanoyl-sn-glycerol 3-phosphate => CDP-1,2-didodecanoylglycerol + Diphosphate  (cytoplasm)
   Genes: HMPREF0580_RS09170

71. 1-tetradecanoyl-sn-glycerol 3-phosphate O-acyltransferase (n-C14:0) (AGPAT140), EC 2.3.1.51
   1-tetradecanoyl-sn-glycerol 3-phosphate + Myristoyl-ACP (n-C14:0ACP) => acyl carrier protein + 1,2-ditetradecanoyl-sn-glycerol 3-phosphate  (cytoplasm)
   Genes: HMPREF0580_RS07505 or HMPREF0580_RS04085

72. 1-tetradec-7-enoyl-sn-glycerol 3-phosphate O-acyltransferase (n-C14:1) (AGPAT141), EC 2.3.1.51
   1-tetradec-7-enoyl-sn-glycerol 3-phosphate + cis-tetradec-7-enoyl-[acyl-carrier protein] (n-C14:1) => acyl carrier protein + 1,2-ditetradec-7-enoyl-sn-glycerol 3-phosphate  (cytoplasm)
   Genes: HMPREF0580_RS07505 or HMPREF0580_RS04085

73. CDP-diacylglycerol synthetase (n-C14:1) (DASYN141), EC 2.7.7.41
   CTP + H+ + 1,2-ditetradec-7-enoyl-sn-glycerol 3-phosphate => CDP-1,2-ditetradec-7-enoylglycerol + Diphosphate  (cytoplasm)
   Genes: HMPREF0580_RS09170

74. 1-hexadecanoyl-sn-glycerol 3-phosphate O-acyltransferase (n-C16:0) (AGPAT160), EC 2.3.1.51
   1-hexadecanoyl-sn-glycerol 3-phosphate + Palmitoyl-ACP (n-C16:0ACP) => acyl carrier protein + 1,2-dihexadecanoyl-sn-glycerol 3-phosphate  (cytoplasm)
   Genes: HMPREF0580_RS07505 or HMPREF0580_RS04085

75. 1-hexadec-7-enoyl-sn-glycerol 3-phosphate O-acyltransferase (n-C16:1) (AGPAT161), EC 2.3.1.51
   1-hexadec-9-enoyl-sn-glycerol 3-phosphate + cis-hexadec-9-enoyl-[acyl-carrier protein] (n-C16:1) => acyl carrier protein + 1,2-dihexadec-9-enoyl-sn-glycerol 3-phosphate  (cytoplasm)
   Genes: HMPREF0580_RS07505 or HMPREF0580_RS04085

76. CDP-diacylglycerol synthetase (n-C16:1) (DASYN161), EC 2.7.7.41
   CTP + H+ + 1,2-dihexadec-9-enoyl-sn-glycerol 3-phosphate => CDP-1,2-dihexadec-9-enoylglycerol + Diphosphate  (cytoplasm)
   Genes: HMPREF0580_RS09170

77. 1-octadec-7-enoyl-sn-glycerol 3-phosphate O-acyltransferase (n-C18:1) (AGPAT181), EC 2.3.1.51
   1-octadec-11-enoyl-sn-glycerol 3-phosphate + cis-octadec-11-enoyl-[acyl-carrier protein] (n-C18:1) => acyl carrier protein + 1,2-dioctadec-11-enoyl-sn-glycerol 3-phosphate  (cytoplasm)
   Genes: HMPREF0580_RS07505 or HMPREF0580_RS04085

78. CDP-diacylglycerol synthetase (n-C18:1) (DASYN181), EC 2.7.7.41
   CTP + H+ + 1,2-dioctadec-11-enoyl-sn-glycerol 3-phosphate => CDP-1,2-dioctadec-11-enoylglycerol + Diphosphate  (cytoplasm)
   Genes: HMPREF0580_RS09170

79. Glycerophosphodiester Phosphodiesterase (Glycerophosphocholine) (GPDDA1), EC 3.1.4.2, 3.1.4.46
   sn-Glycero-3-phosphocholine + H2O => Choline + Glycerol 3-phosphate + H+  (cytoplasm)
   Genes: HMPREF0580_RS10550 or HMPREF0580_RS03535

80. Glycerophosphodiester phosphodiesterase (Glycerophosphoethanolamine) (GPDDA2), EC 3.1.4.46
   sn-Glycero-3-phosphoethanolamine + H2O => Ethanolamine + Glycerol 3-phosphate + H+  (cytoplasm)
   Genes: HMPREF0580_RS10550 or HMPREF0580_RS03535

81. Glycerophosphodiester phosphodiesterase (Glycerophosphoglycerol) (GPDDA4), EC 3.1.4.46
   Glycerophosphoglycerol + H2O => Glycerol 3-phosphate + Glycerol + H+  (cytoplasm)
   Genes: HMPREF0580_RS10550 or HMPREF0580_RS03535

82. Malonyl-ACP synthase (MALACPS)
   Acetoacetyl-ACP + CO2 + CoA => Acetyl-CoA + H+ + Malonyl-[acyl-carrier protein]  (cytoplasm)

83. apolipoprotein N acyl transferase (APAT), EC 2.3.1.-
   Acetyl-CoA + H2O + 2,3,4,5-Tetrahydrodipicolinate <=> N Acetyl L 2 amino 6 oxopimelate + CoA  (cytoplasm)
   Genes: HMPREF0580_RS05625